Organism: Pisum sativum
Source: MapMan bin assignment (PLAZA 5.0)

Genes assigned to this bin (3):
- Psat0s2670g0080
- Psat3g034640
- Psat5g173680

MapMan bin: Carbohydrate metabolism > starch metabolism > biosynthesis > starch branching enzyme
Identifier: 3.2.2.5
Parent bin: Carbohydrate metabolism > starch metabolism > biosynthesis
